Pimeloyl-CoA biosynthesis in Aeribacillus pallidus

Class: Metabolic intermediate metabolism. Proteins placed by automatic annotation (unreviewed entries).

Sub-pathway: pimeloyl-CoA from pimelate
Step 1 of 1: 6-carboxyhexanoate--CoA ligase (EC 6.2.1.14). Genes: bioW (AZI98_17310, A0A167YZZ6)
  heptanedioate + ATP + CoA = 6-carboxyhexanoyl-CoA + AMP + diphosphate [RHEA:14781]
